Protein biosynthesis > ribosome biogenesis > large ribosomal subunit (LSU) > LSU proteome > component RPL6
Micromonas commoda, MapMan bin assignment (PLAZA 5.0)

Identifier: 17.1.2.1.4
Parent bin: Protein biosynthesis > ribosome biogenesis > large ribosomal subunit (LSU) > LSU proteome

Genes assigned to this bin (1):
- MCO15G218
